# Cell wall organisation > cutin and suberin > cuticular lipid formation

Organism: Vaccinium macrocarpon
Source: MapMan bin assignment (PLAZA 5.0)

Cell wall organisation > cutin and suberin > cuticular lipid formation > fatty acyl omega-hydroxylase (CYP86A) (2):
- vmacro02984
- vmacro20934

Cell wall organisation > cutin and suberin > cuticular lipid formation > fatty acyl in-chain hydroxylase (1):
- vmacro07225

Cell wall organisation > cutin and suberin > cuticular lipid formation > very-long-chain fatty acyl omega-hydroxylase (CYP86B) (1):
vmacro16038

Cell wall organisation > cutin and suberin > cuticular lipid formation > monoacylglyceryl ester monomer biosynthesis (3):
vmacro07055, vmacro13270, vmacro20240

Cell wall organisation > cutin and suberin > cuticular lipid formation > acyl-reduction pathway (6):
vmacro01637 vmacro03299 vmacro03303 vmacro06171 vmacro14368 vmacro14371

Cell wall organisation > cutin and suberin > cuticular lipid formation > alkane-forming pathway (15):
- vmacro04292
- vmacro13542
- vmacro21455
- vmacro10148
- vmacro17043
- vmacro14752
- vmacro15523
- vmacro13059
- vmacro02759
- vmacro07640
- vmacro06420
- vmacro19084
- vmacro13543
- vmacro13540
- vmacro20924

Identifier: 21.9.1
Parent bin: Cell wall organisation > cutin and suberin
Child terms with annotated genes: Cell wall organisation > cutin and suberin > cuticular lipid formation > fatty acyl omega-hydroxylase (CYP86A) (2); Cell wall organisation > cutin and suberin > cuticular lipid formation > fatty acyl in-chain hydroxylase (1); Cell wall organisation > cutin and suberin > cuticular lipid formation > very-long-chain fatty acyl omega-hydroxylase (CYP86B) (1); Cell wall organisation > cutin and suberin > cuticular lipid formation > monoacylglyceryl ester monomer biosynthesis (3); Cell wall organisation > cutin and suberin > cuticular lipid formation > acyl-reduction pathway (6); Cell wall organisation > cutin and suberin > cuticular lipid formation > alkane-forming pathway (15)
